One subsystem of Gut microbiome atlas model msp_0541, a genome-scale metabolic model of unclassified Clostridiales 5 (metagenomic species pangenome msp_0541): 4 reactions.
The model file names no subsystems; reactions are grouped by the subsystem or pathway that their identifiers have in BiGG, VMH, KEGG or MetaCyc, so a group may be only a fragment of its pathway.

1. glutathione hydralase (periplasmic), EC 2.3.2.2, 3.4.11.4
   H2O + GSH ⇌ L-Glutamate + Cys-Gly  (cytosol)

2. membrane alanyl aminopeptidase, EC 3.4.11.2, 3.4.11.1, 3.4.11.23, 3.4.13.3
   H2O + Cys-Gly ⇌ Glycine + L-Cysteine  (cytosol)

3. (5-Glutamyl)-peptide:amino-acid 5-glutamyltransferase, EC 2.3.2.2
   GSH + L-Amino acid ⇌ Cys-Gly + (5-L-Glutamyl)-L-amino acid  (cytosol)

4. S-adenosylmethioninamine:cadaverine 3-aminopropyltransferase, EC 2.5.1.16
   S-Adenosylmethioninamine + Cadaverine → H+ + 5-Methylthioadenosine + Aminopropylcadaverine  (cytosol)

Subsystem: Glutathione metabolism